Pathway: Tyrosine metabolism - Halanaerobium praevalens
KEGG pathway hpk00350
Organism: Halanaerobium praevalens (Prokaryotes > Bacteria > Clostridia > Halanaerobium)
Derived from the reference map by orthology, which does not show that the pathway is active here.
Class: Metabolism > Amino acid metabolism

Reactions:
L-Tyrosine <=> 3-(4-Hydroxyphenyl)pyruvate. L-Tyrosine + 2-Oxoglutarate <=> 3-(4-Hydroxyphenyl)pyruvate + L-Glutamate (R00734, EC 2.6.1.1, 2.6.1.9). Catalysed by aspartate aminotransferase: Hprae_0889; histidinol-phosphate aminotransferase: Hprae_1997.
L-Tyrosine <=> Phenol. L-Tyrosine + H2O <=> Phenol + Pyruvate + Ammonia (R00728, EC 4.1.99.2). Catalysed by tyrosine phenol-lyase: Hprae_1906.
